Organism: Massilia glaciei. Proteins placed by automatic annotation (unreviewed entries).

Other members. Genes: cobA (C7C56_019165, A0A2U2HGU6), cobA (C7C56_000385, A0A2U2I7G1)

Pathway: siroheme biosynthesis (porphyrin-containing compound metabolism) in Massilia glaciei.
